# Bacterial chemotaxis - Virgibacillus salidurans
KEGG pathway vik02030
Organism: Virgibacillus salidurans (Prokaryotes > Bacteria > Bacilli > Virgibacillus)
Derived from the reference map by orthology, which does not show that the pathway is active here.
Class: Cellular Processes > Cell motility

Interactions and regulation (reference wiring, genes placed by orthology)
- Key: -> activation, -| inhibition, => induced expression, =| repressed expression, --- binding, -+- dissociation, ..> indirect effect, -/- lost interaction, ... state change.
- fliY -| KFZ58_08895 [cheY] (dephosphorylation)
- KFZ58_08895 [cheY] ..> the complex of fliY + fliM + fliG
- the complex of fliY + fliM + fliG ..> the complex of motP + motB
- D-Ribose -> KFZ58_15390 [rbsB]

Genes
- KFZ58_15390: substrate-binding domain-containing protein [K10439]
- KFZ58_08940: chemotaxis protein CheW [K03408]
- KFZ58_08895: response regulator [K03413]
- KFZ58_09705: protein-glutamate O-methyltransferase CheR [K00575; EC 2.1.1.80]
- fliG (KFZ58_08830): flagellar motor switch protein FliG [K02410]
- fliM (KFZ58_08885): flagellar motor switch protein FliM [K02416]
- fliY (KFZ58_08890): flagellar motor switch phosphatase FliY [K02417]
- motP (KFZ58_11750): flagellar motor protein MotP [K02556]
- motB (KFZ58_11745): flagellar motor protein MotB [K02557]
